Protein biosynthesis > organelle machinery > plastidial ribosome > plastidial ribosome-associated proteins > ribosome biogenesis factor (RsgA)
Olea europaea, MapMan bin assignment (PLAZA 5.0)

Identifier: 17.7.2.3.4
Parent bin: Protein biosynthesis > organelle machinery > plastidial ribosome > plastidial ribosome-associated proteins

Genes assigned to this bin (1):
- Oeu036879.1
